MapMan bin: Vesicle trafficking > endocytic trafficking
Species: Pisum sativum
Database: MapMan bin assignment (PLAZA 5.0)
Identifier: 22.4
Parent bin: Vesicle trafficking
Child terms with annotated genes: Vesicle trafficking > endocytic trafficking > ESCRT-mediated sorting (42); Vesicle trafficking > endocytic trafficking > Retromer-mediated protein recycling (15); Vesicle trafficking > endocytic trafficking > ubiquitylated cargo adaptation (15); Vesicle trafficking > endocytic trafficking > endocytic recycling (9); Vesicle trafficking > endocytic trafficking > clathrin-independent machinery (3)

Vesicle trafficking > endocytic trafficking > ESCRT-mediated sorting (42):
- Psat7g182160
- Psat5g256680
- Psat6g005760
- Psat6g062360
- Psat7g110520
- Psat7g019280
- Psat5g298680
- Psat6g123960
- Psat1g049200
- Psat3g206200
- Psat4g103920
- Psat5g059640
- Psat1g048960
- Psat7g177600
- Psat7g019240
- Psat7g014240
- Psat6g171920
- Psat4g136360
- Psat5g004760
- Psat1g133000
- Psat6g124000
- Psat5g180640
- Psat3g038040
- Psat0s2235g0080
- Psat0s3059g0040
- Psat4g167360
- Psat3g056200
- Psat0s2143g0120
- Psat4g183200
- Psat2g009920
- Psat1g042440
- Psat7g188560
- Psat2g139880
- Psat7g187360
- Psat7g251280
- Psat7g149280
- Psat1g019600
- Psat6g227840
- Psat6g230160
- Psat5g271600
- Psat5g012920
- Psat1g093520

Vesicle trafficking > endocytic trafficking > Retromer-mediated protein recycling (15):
Psat0s1256g0040, Psat1g030800, Psat2g025840, Psat2g030040, Psat2g052040, Psat2g054840, Psat2g153040, Psat4g195720, Psat5g111480, Psat5g210840, Psat5g210920, Psat5g212400, Psat6g003320, Psat6g084200, Psat6g174640

Vesicle trafficking > endocytic trafficking > ubiquitylated cargo adaptation (15):
- Psat0s1315g0040
- Psat0s1923g0120
- Psat1g036960
- Psat2g103120
- Psat2g188960
- Psat3g122520
- Psat4g023200
- Psat5g004480
- Psat5g022600
- Psat5g057600
- Psat5g083920
- Psat6g222920
- Psat7g008440
- Psat7g042080
- Psat7g170600

Vesicle trafficking > endocytic trafficking > endocytic recycling (9):
- Psat0s4717g0040
- Psat1g177280
- Psat2g012800
- Psat2g052960
- Psat3g081440
- Psat4g003640
- Psat4g135800
- Psat4g135880
- Psat5g176000

Vesicle trafficking > endocytic trafficking > clathrin-independent machinery (3):
- Psat5g030720
- Psat5g030760
- Psat5g030840
